FMN biosynthesis in Alteromonas portus

Class: Cofactor biosynthesis. Proteins placed by automatic annotation (unreviewed entries).

Sub-pathway: FMN from riboflavin (ATP route)
Step 1 of 1: riboflavin kinase (EC 2.7.1.26); FAD synthase (EC 2.7.7.2). Genes: ribF (E5672_11295, A0A4U0ZHI4)
  riboflavin + ATP = FMN + ADP + H(+) [RHEA:14357]
  FMN + ATP + H(+) = FAD + diphosphate [RHEA:17237]
